Fatty acid degradation - Fructilactobacillus ixorae
KEGG pathway fix00071
Organism: Fructilactobacillus ixorae (Prokaryotes > Bacteria > Bacilli > Fructilactobacillus)
Genes are placed on KEGG's reference pathway by orthology. The organism may not use every step.
Class: Metabolism > Lipid metabolism

[Reactions]
3-Oxohexanoyl-CoA <=> Butanoyl-CoA + Acetyl-CoA. Acetyl-CoA + Butanoyl-CoA <=> CoA + 3-Oxohexanoyl-CoA (R01177, EC 2.3.1.9). Catalysed by acetyl-CoA C-acetyltransferase: M8332_06500.
Acetoacetyl-CoA <=> Acetyl-CoA. 2 Acetyl-CoA <=> CoA + Acetoacetyl-CoA (R00238, EC 2.3.1.9). Catalysed by acetyl-CoA C-acetyltransferase: M8332_06500.
Primary alcohol <=> Aldehyde. Primary alcohol + NAD+ <=> Aldehyde + NADH + H+ (R00623, EC 1.1.1.1). Catalysed by alcohol dehydrogenase: M8332_05665; acetaldehyde dehydrogenase / alcohol dehydrogenase: adhE (M8332_00915); alcohol dehydrogenase, propanol-preferring: adhP (M8332_00910).
